Butanoate metabolism - Leucobacter muris
KEGG pathway leu00650
Organism: Leucobacter muris (Prokaryotes > Bacteria > Actinomycetota > Leucobacter)
Genes are placed on KEGG's reference pathway by orthology. The organism may not use every step.
Only part of this genome's gene assignments is listed here.
Class: Metabolism > Carbohydrate metabolism

GABA (gamma-Aminobutyrate) shunt (module M00027, partly present):
(1) L-Glutamate => 4-Aminobutanoate. Reaction R00261.
(2) 4-Aminobutanoate <=> Succinate semialdehyde. 4-Aminobutanoate + 2-Oxoglutarate <=> Succinate semialdehyde + L-Glutamate (R01648, EC 2.6.1.19). Catalysed by 4-aminobutyrate aminotransferase / (S)-3-amino-2-methylpropionate transaminase / 5-aminovalerate transaminase: gabT (Leucomu_06860), Leucomu_10480.
(3) Succinate semialdehyde => Succinate. Succinate semialdehyde + NAD+ + H2O <=> Succinate + NADH + H+ (R00713, EC 1.2.1.16). Catalysed by succinate-semialdehyde dehydrogenase / glutarate-semialdehyde dehydrogenase: Leucomu_01380, Leucomu_06865, Leucomu_09935. Alternatively: Succinate semialdehyde + NADP+ + H2O <=> Succinate + NADPH + H+ (R00714, EC 1.2.1.16, 1.2.1.79). Catalysed by succinate-semialdehyde dehydrogenase / glutarate-semialdehyde dehydrogenase: Leucomu_01380, Leucomu_06865, Leucomu_09935.

Further reactions:
Succinate <=> Fumarate. Quinone + Succinate <=> Hydroquinone + Fumarate (R02164, EC 1.3.5.1). Catalysed by succinate dehydrogenase flavoprotein subunit: Leucomu_11025; succinate dehydrogenase iron-sulfur subunit: Leucomu_13720; succinate dehydrogenase cytochrome b subunit: sdhC (Leucomu_13735); succinate dehydrogenase membrane anchor subunit: Leucomu_13730.
Pyruvate => (S)-2-Acetolactate. (S)-2-Acetolactate + CO2 <=> 2 Pyruvate (R00226, EC 2.2.1.6). Catalysed by acetolactate synthase I/II/III large subunit: Leucomu_05080, Leucomu_09965, Leucomu_12060, Leucomu_12490, Leucomu_14095; acetolactate synthase I/III small subunit: ilvN (Leucomu_05085).
Crotonoyl-CoA <=> (S)-3-Hydroxybutanoyl-CoA. (S)-3-Hydroxybutanoyl-CoA <=> Crotonoyl-CoA + H2O (R03026, EC 4.2.1.17). Catalysed by enoyl-CoA hydratase: Leucomu_05505.
